Organism: Candidatus Ishikawaella capsulata Mpkobe, genome GCF_000828515.1 (Gammaproteobacteria); 1 of 6 orthologous groups of one pathway present.

- SuhB, Archaeal fructose-1,6-bisphosphatase (COG0483; EC 3.1.3.11): ICMP_RS00335 (WP_041068674.1, 264 aa)
Not found in this genome: PpsA (COG0574), PckA (COG1866), PckG (COG1274), Fbp (COG0158), FbpC (COG3855)

Pathway or system: Gluconeogenesis.
